A KEGG organism pathway
Organism: Moschus berezovskii (Chinese forest musk deer) (Eukaryotes > Animals > Mammals > Artiodactyla)
Genes are placed on KEGG's reference pathway by orthology. The organism may not use every step.

Interactions and regulation (reference wiring, genes placed by orthology)
VAMP1 group (VAMP1, VAMP2, VAMP3, 129564494 [VAMP3]) activates the complex of SNAP23 + STX1A group (STX1A, STX2, STX1B, STX3, STX4).
YKT6 activates the complex of VTI1A/VTI1B + STX8/129555383 [STX8] + STX7.
BET1L/BET1 activates the complex of SEC22B + GOSR2 + STX5.
SEC22B activates the complex of BNIP1 + USE1 + STX18.

Genes
STX1A (129545621): syntaxin-1A isoform X1 [K04560]
STX2 (129542551): syntaxin-2 isoform X1 [K08486]
STX1B (129545125): syntaxin-1B [K08486]
STX3 (129554886): syntaxin-3 isoform X1 [K08486]
STX19 (129535863): syntaxin-19 isoform X1 [K08487]
STX11 (129561073): syntaxin-11 isoform X1 [K08487]
STX7 (129560852): syntaxin-7 [K08488]
STX16 (129561566): syntaxin-16 isoform X1 [K08489]
STX5 (129548846): syntaxin-5 [K08490]
STX17 (129556865): syntaxin-17 [K08491]
STX18 (129561541): syntaxin-18 [K08492]
VTI1A (129555343): vesicle transport through interaction with t-SNAREs homolog 1A isoform X1 [K08493]
VTI1B (129563575): vesicle transport through interaction with t-SNAREs homolog 1B isoform X1 [K08493]
GOSR1 (129541107): Golgi SNAP receptor complex member 1 isoform X1 [K08495]
GOSR2 (129544514): Golgi SNAP receptor complex member 2 isoform X1 [K08496]
BNIP1 (129553159): vesicle transport protein SEC20 [K08497]
STX6 (129551316): syntaxin-6 isoform X1 [K08498]
STX8 (129543706): syntaxin-8 [K08501]
129555383: syntaxin-8-like [K08501]
BET1L (129548578): BET1-like protein isoform X1 [K08504]
BET1 (129552227): BET1 homolog [K08504]
USE1 (129557984): vesicle transport protein USE1 isoform X1 [K08507]
SNAP23 (129562415): synaptosomal-associated protein 23 [K08508]
SNAP29 (129542488): synaptosomal-associated protein 29 [K08509]
VAMP1 (129535693): vesicle-associated membrane protein 1 [K08510]
VAMP8 (129539826): vesicle-associated membrane protein 8 [K08512]
VAMP5 (129539151): vesicle-associated membrane protein 5 [K08514]
VAMP7 (129564276): vesicle-associated membrane protein 7 isoform X1 [K08515]
YKT6 (129552564): synaptobrevin homolog YKT6 isoform X1 [K08516]
SEC22B (129540833): vesicle-trafficking protein SEC22b [K08517]
STX4 (129545555): syntaxin-4 [K13502]
VAMP2 (129543440): vesicle-associated membrane protein 2 [K13504]
VAMP3 (129551485): vesicle-associated membrane protein 3 [K13505]
129564494: vesicle-associated membrane protein 3 [K13505]

This pathway is SNARE interactions in vesicular transport - Moschus berezovskii (Chinese forest musk deer).
KEGG pathway mbez04130
Class: Genetic Information Processing > Folding, sorting and degradation
